Two-component system - Gracilibacillus salinarum
KEGG pathway gsm02020
Organism: Gracilibacillus salinarum (Prokaryotes > Bacteria > Bacilli > Gracilibacillus)
The steps and any description are KEGG's general ones. This genome's genes are matched to them by orthology.
Class: Environmental Information Processing > Signal transduction

Two-component signal transduction systems enable bacteria to sense, respond, and adapt to changes in their environment or in their intracellular state. Each two-component system consists of a sensor protein-histidine kinase (HK) and a response regulator (RR). In the prototypical two-component pathway, the sensor HK phosphorylates its own conserved His residue in response to a signal(s) in the environment. Subsequently, the phosphoryl group of HK is transferred onto a specific Asp residue on the RR. The activated RR can then effect changes in cellular physiology, often by regulating gene expression. Two-component pathways thus often enable cells to sense and respond to stimuli by inducing changes in transcription.

[Interactions and regulation (reference wiring, genes placed by orthology)]
Orthophosphate is linked to MUN87_05075 [phoR] (relation type not given).
MUN87_05075 [phoR] activates MUN87_05080 [phoB1] by phosphorylation.
MUN87_05080 [phoB1] induces expression of MUN87_11255 [ALP]/MUN87_13450 [ALP].
MUN87_16430 [comP] activates MUN87_16435 [comA] by phosphorylation.
MUN87_21365 [degS] activates MUN87_09135 [degU]/MUN87_21370 [degU] by phosphorylation.
Bacitracin/Ramoplanin A2/Vancomycin is linked to MUN87_09815 [liaS] (relation type not given).
MUN87_09815 [liaS] activates MUN87_09810 [liaR] by phosphorylation.
MUN87_09810 [liaR] induces expression of MUN87_09830 [liaI], MUN87_09815 [liaS] and MUN87_09810 [liaR].
MUN87_15890 [desK] activates MUN87_15895 [desR] by phosphorylation.
MUN87_15895 [desR] induces expression of MUN87_15885 [FAD6].
walK activates yycF by phosphorylation.
MUN87_07165 [resD]/MUN87_03115 [resD] induces expression of MUN87_00685 [COX15].
The complex of MUN87_01430 [cheA] + MUN87_13475 [mcp] group (MUN87_13475 [mcp], MUN87_05730 [mcp], MUN87_09470 [mcp], MUN87_12995 [mcp], MUN87_17585 [mcp], MUN87_17890 [mcp], MUN87_21305 [mcp]) + MUN87_22010 [cheW]/MUN87_01435 [cheW] activates MUN87_22015 [cheY]/MUN87_01380 [cheY] and MUN87_01425 [cheB] by phosphorylation.
MUN87_01425 [cheB] inhibits MUN87_13475 [mcp] group by demethylation.
MUN87_02935 [cheR] activates MUN87_13475 [mcp] group by methylation.
MUN87_07525 [arlS] activates MUN87_07520 [arlR] by phosphorylation.
MUN87_13370 [agrC] activates MUN87_13375 [agrA] by phosphorylation.
MUN87_07700 [yesM] group (MUN87_07700 [yesM], MUN87_08265 [yesM], MUN87_08565 [yesM], MUN87_10360 [yesM], MUN87_10415 [yesM], MUN87_12120 [yesM], MUN87_13280 [yesM], MUN87_19230 [yesM], MUN87_20820 [yesM], MUN87_21060 [yesM], MUN87_21910 [yesM], MUN87_21935 [yesM], MUN87_02550 [yesM]) activates MUN87_07695 [yesN] group (MUN87_07695 [yesN], MUN87_08570 [yesN], MUN87_08665 [yesN], MUN87_10355 [yesN], MUN87_12125 [yesN], MUN87_13275 [yesN], MUN87_15510 [yesN], MUN87_15665 [yesN], MUN87_19235 [yesN], MUN87_20825 [yesN], MUN87_21055 [yesN], MUN87_21130 [yesN], MUN87_21915 [yesN], MUN87_21940 [yesN]) by phosphorylation.
flgM inhibits MUN87_01450 [fliA].

[Genes]
MUN87_05075: ATP-binding protein [K07636; EC 2.7.13.3]
MUN87_05080: response regulator transcription factor [K07658]
MUN87_11255: alkaline phosphatase [K01077; EC 3.1.3.1]
MUN87_13450: alkaline phosphatase [K01077; EC 3.1.3.1]
MUN87_03680: PstS family phosphate ABC transporter substrate-binding protein [K02040]
MUN87_16315: response regulator transcription factor [K07770]
MUN87_21430: flagellin [K02406]
MUN87_01450: FliA/WhiG family RNA polymerase sigma factor [K02405]
motP (MUN87_05360): flagellar motor protein MotP [K02556]
MUN87_07165: response regulator transcription factor [K07775]
MUN87_03115: response regulator transcription factor [K07775]
MUN87_00685: heme A synthase [K02259; EC 1.17.99.9]
walK (MUN87_13515): cell wall metabolism sensor histidine kinase WalK [K07652; EC 2.7.13.3]
yycF (MUN87_13520): response regulator YycF [K07668]
dnaA (MUN87_13665): chromosomal replication initiator protein DnaA [K02313]
MUN87_18250: sensor histidine kinase [K11633; EC 2.7.13.3]
MUN87_19400: sensor histidine kinase [K11633; EC 2.7.13.3]
MUN87_19405: ABC transporter ATP-binding protein [K11635]
MUN87_18240: ABC transporter permease [K11636]
MUN87_19410: ABC transporter permease [K11636]
MUN87_13485: M15 family metallopeptidase [K08641; EC 3.4.13.22]
MUN87_07055: M15 family metallopeptidase [K07260; EC 3.4.17.14]
vanY (MUN87_12225): VanY-A/VanY-F/VanY-M family D-Ala-D-Ala carboxypeptidase [K07260; EC 3.4.17.14]
MUN87_07525: HAMP domain-containing histidine kinase [K18940; EC 2.7.13.3]
MUN87_07520: response regulator transcription factor [K18941]
MUN87_09540: response regulator [K02490]
spo0A (MUN87_03390): sporulation transcription factor Spo0A [K07699]
MUN87_13370: GHKL domain-containing protein [K07706; EC 2.7.13.3]
MUN87_13375: LytTR family DNA-binding domain-containing protein [K07707]
csrA (MUN87_21425): carbon storage regulator CsrA [K03563]
MUN87_16430: ATP-binding protein [K07680; EC 2.7.13.3]
MUN87_16435: response regulator transcription factor [K07691]
MUN87_21365: sensor histidine kinase [K07777; EC 2.7.13.3]
MUN87_09135: response regulator transcription factor [K07692]
MUN87_21370: response regulator transcription factor [K07692]
MUN87_15890: sensor histidine kinase [K07778; EC 2.7.13.3]
MUN87_15895: response regulator transcription factor [K07693]
MUN87_15885: fatty acid desaturase [K10255; EC 1.14.19.23, 1.14.19.45]
MUN87_09815: sensor histidine kinase [K11617; EC 2.7.13.3]
MUN87_09810: response regulator transcription factor [K11618]
MUN87_09830: flagellar basal body rod protein [K11619]
liaF (MUN87_09820): cell wall-active antibiotics response protein LiaF [K11622]
MUN87_12810: CpaF family protein [K02283; EC 7.4.2.8]
MUN87_12805: type II secretion system F family protein [K12510]
MUN87_12800: type II secretion system F family protein [K12511]
glnA (MUN87_05840): type I glutamate--ammonia ligase [K01915; EC 6.3.1.2]
glnA (MUN87_01745): type I glutamate--ammonia ligase [K01915; EC 6.3.1.2]
MUN87_17745: acetyl-CoA C-acyltransferase [K00626; EC 2.3.1.9]
MUN87_02935: protein-glutamate O-methyltransferase CheR [K00575; EC 2.1.1.80]
MUN87_13475: methyl-accepting chemotaxis protein [K03406]
MUN87_05730: methyl-accepting chemotaxis protein [K03406]
MUN87_09470: methyl-accepting chemotaxis protein [K03406]
MUN87_12995: methyl-accepting chemotaxis protein [K03406]
MUN87_17585: methyl-accepting chemotaxis protein [K03406]
MUN87_17890: methyl-accepting chemotaxis protein [K03406]
MUN87_21305: HAMP domain-containing methyl-accepting chemotaxis protein [K03406]
MUN87_22010: chemotaxis protein CheW [K03408]
MUN87_01435: chemotaxis protein CheW [K03408]
MUN87_01430: chemotaxis protein CheA [K03407; EC 2.7.13.3]
MUN87_22015: response regulator [K03413]
MUN87_01380: response regulator [K03413]
MUN87_01425: chemotaxis response regulator protein-glutamate methylesterase [K03412; EC 3.1.1.61, 3.5.1.44]
MUN87_17655: TRAP transporter substrate-binding protein [K11688]
MUN87_17660: TRAP transporter small permease [K11689]
MUN87_09745: TRAP transporter large permease [K11690]
MUN87_07795: glutaminase [K01425; EC 3.5.1.2]
MUN87_11670: response regulator [K25213]
MUN87_07700: histidine kinase [K07718; EC 2.7.13.3]
MUN87_08265: histidine kinase [K07718; EC 2.7.13.3]
MUN87_08565: sensor histidine kinase [K07718; EC 2.7.13.3]
MUN87_10360: sensor histidine kinase [K07718; EC 2.7.13.3]
MUN87_10415: sensor histidine kinase [K07718; EC 2.7.13.3]
MUN87_12120: histidine kinase [K07718; EC 2.7.13.3]
MUN87_13280: sensor histidine kinase [K07718; EC 2.7.13.3]
MUN87_19230: sensor histidine kinase [K07718; EC 2.7.13.3]
MUN87_20820: sensor histidine kinase [K07718; EC 2.7.13.3]
MUN87_21060: sensor histidine kinase [K07718; EC 2.7.13.3]
MUN87_21910: sensor histidine kinase [K07718; EC 2.7.13.3]
MUN87_21935: sensor histidine kinase [K07718; EC 2.7.13.3]
MUN87_02550: histidine kinase [K07718; EC 2.7.13.3]
MUN87_07695: response regulator [K07720]
MUN87_08570: AraC family transcriptional regulator [K07720]
MUN87_08665: response regulator [K07720]
MUN87_10355: response regulator transcription factor [K07720]
MUN87_12125: response regulator [K07720]
MUN87_13275: response regulator [K07720]
MUN87_15510: helix-turn-helix domain-containing protein [K07720]
MUN87_15665: response regulator [K07720]
MUN87_19235: response regulator [K07720]
MUN87_20825: response regulator [K07720]
MUN87_21055: response regulator [K07720]
MUN87_21130: response regulator transcription factor [K07720]
MUN87_21915: response regulator [K07720]
MUN87_21940: response regulator [K07720]
MUN87_17725: cytochrome ubiquinol oxidase subunit I [K00425; EC 7.1.1.7]
MUN87_17730: cytochrome d ubiquinol oxidase subunit II [K00426; EC 7.1.1.7]
MUN87_17990: low molecular weight phosphotyrosine protein phosphatase [K25307; EC 3.1.3.48]
wecB (MUN87_07845): UDP-N-acetylglucosamine 2-epimerase (non-hydrolyzing) [K01791; EC 5.1.3.14]
wecB (MUN87_19910): UDP-N-acetylglucosamine 2-epimerase (non-hydrolyzing) [K01791; EC 5.1.3.14]
MUN87_09865: pectinesterase family protein [K01051; EC 3.1.1.11]
MUN87_07660: cellulase family glycosylhydrolase [K01179; EC 3.2.1.4]
flgM (MUN87_21395): flagellar biosynthesis anti-sigma factor FlgM [K02398]
